Taurine and hypotaurine metabolism - Mycobacterium senriense
KEGG pathway mser00430
Organism: Mycobacterium senriense (Prokaryotes > Bacteria > Actinomycetota > Mycobacterium)
Genes are placed on KEGG's reference pathway by orthology. The organism may not use every step.
Only part of this genome's gene assignments is listed here.
Class: Metabolism > Metabolism of other amino acids

Phosphate acetyltransferase-acetate kinase pathway, acetyl-CoA => acetate (module M00579, complete in this genome)
1) Acetyl-CoA <=> Acetyl phosphate. Acetyl-CoA + Orthophosphate <=> CoA + Acetyl phosphate (R00230, EC 2.3.1.8). Catalysed by phosphate acetyltransferase: pta (MTY59_09920).
2) Acetyl phosphate <=> Acetate. ATP + Acetate <=> ADP + Acetyl phosphate (R00315, EC 2.7.2.1). Catalysed by acetate kinase: ackA (MTY59_09910).

Further reactions
  L-Cysteate => Taurine. L-Cysteate <=> Taurine + CO2 (R01682, EC 4.1.1.15). Catalysed by glutamate decarboxylase: gadB (MTY59_06000), gadB (MTY59_45480).
  L-Glutamate => 2-Oxoglutarate. L-Glutamate + NAD+ + H2O <=> 2-Oxoglutarate + Ammonia + NADH + H+ (R00243, EC 1.4.1.2). Catalysed by glutamate dehydrogenase: gdh (MTY59_34470).
  Taurine => 5-L-Glutamyl-taurine. (5-L-Glutamyl)-peptide + Taurine <=> Peptide + 5-L-Glutamyl-taurine (R01687, EC 2.3.2.2). Catalysed by gamma-glutamyltranspeptidase / glutathione hydrolase: ggtA (MTY59_25540).
  L-Alanine <=> Pyruvate. L-Alanine + NAD+ + H2O <=> Pyruvate + Ammonia + NADH + H+ (R00396, EC 1.4.1.1). Catalysed by alanine dehydrogenase: ald (MTY59_52640).
  3-Sulfino-L-alanine => Hypotaurine. 3-Sulfino-L-alanine <=> Hypotaurine + CO2 (R02466, EC 4.1.1.15). Catalysed by glutamate decarboxylase: gadB.

Modules complete in this genome
  Phosphate acetyltransferase-acetate kinase pathway, acetyl-CoA => acetate (M00579)
